One subsystem of EMBL GEMs Woodsholea maritima DSM 17123, a genome-scale metabolic model of Woodsholea maritima DSM 17123: 3 reactions and 2 genes.
The model file names no subsystems; reactions are grouped by the subsystem or pathway that their identifiers have in BiGG, VMH, KEGG or MetaCyc, so a group may be only a fragment of its pathway.

1. D-glucarate transport via proton symport, reversible
   D-Glucarate [extracellular space] + H+ [extracellular space] <-> D-Glucarate [cytosol] + H+ [cytosol]
   Genes: WP_019959584.1

2. 3-hydroxycinnamic acid transport via proton symport, reversible
   3-hydroxycinnamic acid [extracellular space] + H+ [extracellular space] <-> 3-hydroxycinnamic acid [cytosol] + H+ [cytosol]

3. 3-phenylpropionate transport via proton symport, reversible
   H+ [extracellular space] + Phenylpropanoate [extracellular space] <-> H+ [cytosol] + Phenylpropanoate [cytosol]
   Genes: WP_019959681.1

Subsystem: Putative Transporters